CMP-3-deoxy-D-manno-octulosonate biosynthesis in Oleiagrimonas citrea

Class: Nucleotide-sugar biosynthesis. Proteins placed by automatic annotation (unreviewed entries).

Sub-pathway: CMP-3-deoxy-D-manno-octulosonate from 3-deoxy-D-manno-octulosonate and CTP
Step 1 of 1: 3-deoxy-manno-octulosonate cytidylyltransferase (EC 2.7.7.38). Genes: kdsB (HF690_09760, A0A846ZLY8)
  3-deoxy-alpha-D-manno-oct-2-ulosonate + CTP = CMP-3-deoxy-beta-D-manno-octulosonate + diphosphate [RHEA:23448]
